Cationic antimicrobial peptide (CAMP) resistance - Shigella flexneri NCTC1 (serotype 2a)
KEGG pathway sft01503
Organism: Shigella flexneri NCTC1 (serotype 2a) (Prokaryotes > Bacteria > Enterobacteria > Shigella)
Genes are placed on KEGG's reference pathway by orthology. The organism may not use every step.
Class: Human Diseases > Drug resistance: antimicrobial

Cationic antimicrobial peptides (CAMPs) play an important role in host defense against microbial infection and are key components of the innate immune response. These are found among all classes of life ranging from prokaryotes to humans. In addition to the natural peptides, thousands of synthetic variants have been produced. CAMPs weaken the integrity of the bacterial inner and outer membranes and subsequently kill bacterial cells. On the other hand, bacteria have developed a number of mechanisms against CAMPs. These resistance mechanisms include decreased affinity to CAMPs by substitution of anionic cell surface constituents with cationic molecules; biosynthesis and crosslinking of cell envelope components; external trapping mechanisms that bind or neutralize the CAMPs by direct secretion of proteins, or the release of CAMPs binding molecules from the host cell surface; membrane efflux pumps; and production of peptidases.

Interactions and regulation (reference wiring, genes placed by orthology):
- Key: -> activation, -| inhibition, => induced expression, =| repressed expression, --- binding, -+- dissociation, ..> indirect effect, -/- lost interaction, ... state change.
- C18G peptide -> phoQ
- phoQ -> phoP
- phoP => pagP; arnB; arnC; arnA; arnD; arnT; arnE; arnF; pmrD
- pmrD -> basR
- basR => arnB; arnC; arnA; arnD; arnT; arnE; arnF; yjdB
- sapA --- sapB_1
- sapD --- sapB_1
- sapF --- sapC
- cutF -> cpxA
- cpxA -> cpxR
- cpxR => amiA/amiB/amiC; ycfS; degP; dsbA; ppiA; marA
- marA => acrA; acrB; tolC
- acrA --- acrB
- the complex of acrA + acrB --- tolC
- lpxA -> KDO2-lipid A

Genes:
- phoQ (NCTC1_01206): sensor protein PhoQ,Sensor protein PhoQ,sensor protein PhoQ,Signal transduction histidine kinase regulating C4-dicarboxylate transport system,phosphate regulon sensor kinase PhoR,PhoQ Sensor [K07637; EC 2.7.13.3]
- phoP (NCTC1_01207): DNA-binding transcriptional regulator PhoP,Transcriptional regulatory protein phoP,DNA-binding transcriptional regulator PhoP,Response regulator of citrate/malate metabolism,phosphate regulon transcriptional regulatory protein PhoB,Response regulator receiver domain [K07660]
- eptB (NCTC1_03871): phosphoethanolamine transferase,Phosphoethanolamine transferase eptB,phosphoethanolamine transferase,Predicted membrane-associated, metal-dependent hydrolase,Sulfatase [K12975; EC 2.7.8.42]
- pagP (NCTC1_00707): Protein crcA,Lipid A palmitoyltransferase PagP precursor,phospholipid:lipid A palmitoyltransferase,Antimicrobial peptide resistance and lipid A acylation protein PagP [K12973; EC 2.3.1.251]
- arnB (NCTC1_02565): DegT/DnrJ/EryC1/StrS aminotransferase, UDP-4-amino-4-deoxy-L-arabinose--oxoglutarate aminotransferase,Predicted pyridoxal phosphate-dependent enzyme apparently involved in regulation of cell wall biogenesis,UDP-4-keto-6-deoxy-N-acetylglucosamine 4-aminotransferase,DegT/DnrJ/EryC1/StrS aminotransferase family [K07806; EC 2.6.1.87]
- arnC (NCTC1_02566): undecaprenyl phosphate 4-deoxy-4-formamido-L-arabinose transferase,Undecaprenyl-phosphate 4-deoxy-4-formamido-L-arabinose transferase,undecaprenyl phosphate 4-deoxy-4-formamido-L-arabinose transferase,Predicted glycosyl hydrolase,glycosyltransferase,Glycosyl transferase family 2 [K10012; EC 2.4.2.53]
- arnA (NCTC1_02567): bifunctional UDP-glucuronic acid decarboxylase/UDP-4-amino-4-deoxy-L-arabinose formyltransferase,Polymyxin resistance protein PmrI,bifunctional UDP-glucuronic acid decarboxylase/UDP-4-amino-4-deoxy-L-arabinose formyltransferase,Folate-dependent phosphoribosylglycinamide formyltransferase PurN,methionyl-tRNA formyltransferase,NAD dependent epimerase/dehydratase family [K10011; EC 2.1.2.13, 1.1.1.305]
- arnD (NCTC1_02568): polysaccharide deacetylase domain-containing protein,Probable 4-deoxy-4-formamido-L-arabinose-phosphoundecaprenol deformylase ArnD,4-deoxy-4-formamido-L-arabinose-phosphoundecaprenol deformylase ArnD,Polysaccharide deacetylase [K13014; EC 3.5.1.-]
- arnT (NCTC1_02569): 4-amino-4-deoxy-L-arabinose transferase,Undecaprenyl phosphate-alpha-4-amino-4-deoxy-L-arabinose arabinosyl transferase,4-amino-4-deoxy-L-arabinose transferase,Dolichyl-phosphate-mannose-protein mannosyltransferase [K07264; EC 2.4.2.43]
- arnE (NCTC1_02570): SMR family multidrug resistance protein,Undecaprenyl phosphate-aminoarabinose flippase subunit ArnE,4-amino-4-deoxy-L-arabinose-phosphoundecaprenol flippase subunit ArnE,Membrane transporters of cations and cationic drugs,EamA-like transporter family [K12962]
- arnF (NCTC1_02571): putative transport/receptor protein,Undecaprenyl phosphate-aminoarabinose flippase subunit ArnF,4-amino-4-deoxy-L-arabinose-phosphoundecaprenol flippase subunit ArnF [K12963]
- pmrD (NCTC1_02572): polymyxin resistance protein B,Polymyxin resistance protein pmrD,signal transduction protein PmrD,Polymyxin resistance protein PmrD [K19238]
- basR (NCTC1_04467): DNA-binding transcriptional regulator BasR,Transcriptional regulatory protein BasR,DNA-binding transcriptional regulator BasR,Response regulator of citrate/malate metabolism,heavy metal response regulator,Response regulator receiver domain [K07771]
- yjdB (NCTC1_04466): cell division protein,Phosphoethanolamine transferase eptA,putative metal dependent hydrolase,Predicted membrane-associated, metal-dependent hydrolase,Sulfatase [K03760; EC 2.7.8.43]
- sapA (NCTC1_01374): peptide ABC transporter periplasmic peptide-binding protein,Dipeptide-binding protein,antimicrobial peptide ABC transporter periplasmic binding protein SapA,ABC-type oligopeptide transport system, periplasmic component,nickel ABC transporter, nickel/metallophore periplasmic binding protein,Bacterial extracellular solute-binding proteins, family 5 Middle [K19226]
- sapB_1 (NCTC1_01373): peptide ABC transporter permease SapB,Peptide transport system permease protein sapB,antimicrobial peptide ABC transporter permease SapB,nickel ABC transporter, permease subunit NikB,Binding-protein-dependent transport system inner membrane component [K19227]
- sapC (NCTC1_01372): peptide ABC transporter permease SapC,Peptide transport system permease protein sapC,antimicrobial peptide ABC transporter permease SapC,ABC-type antimicrobial peptide transport system, permease component,nickel ABC transporter, permease subunit NikC,Binding-protein-dependent transport system inner membrane component [K19228]
- sapD (NCTC1_01371): peptide ABC transporter ATP-binding protein SapD,Glutathione import ATP-binding protein GsiA,antimicrobial peptide ABC transporter ATP-binding protein,ABC-type oligopeptide transport system, ATPase component,nickel import ATP-binding protein NikD,ABC transporter [K19229]
- sapF (NCTC1_01370): peptide ABC transporter ATP-binding protein SapF,Glutathione import ATP-binding protein GsiA,antimicrobial peptide ABC system ATP-binding protein SapF,ABC-type antimicrobial peptide transport system, ATPase component,nickel import ATP-binding protein NikE,ABC transporter [K19230]
- cutF (NCTC1_00189): lipoprotein involved with copper homeostasis and adhesion,Copper homeostasis protein CutF,lipoprotein involved with copper homeostasis and adhesion,Uncharacterized lipoprotein NlpE involved in copper resistance [K06079]
- cpxA (NCTC1_04319): two-component sensor protein,Sensor protein CpxA,two-component sensor protein,Predicted periplasmic ligand-binding sensor domain,heavy metal sensor kinase,Histidine kinase-, DNA gyrase B-, and HSP90-like ATPase [K07640; EC 2.7.13.3]
- cpxR (NCTC1_04320): DNA-binding transcriptional regulator CpxR,Transcriptional regulatory protein walR,DNA-binding transcriptional regulator CpxR,Response regulator of citrate/malate metabolism,phosphate regulon transcriptional regulatory protein PhoB,Response regulator receiver domain [K07662]
- amiA (NCTC1_02735): N-acetylmuramoyl-l-alanine amidase I,N-acetylmuramoyl-L-alanine amidase AmiA precursor,N-acetylmuramoyl-l-alanine amidase I,N-acetylmuramoyl-L-alanine amidase CwlD,N-acetylmuramoyl-L-alanine amidase [K01448; EC 3.5.1.28]
- amiB (NCTC1_04699): N-acetylmuramoyl-l-alanine amidase II,N-acetylmuramoyl-L-alanine amidase AmiB precursor,N-acetylmuramoyl-l-alanine amidase II,N-acetylmuramoyl-L-alanine amidase CwlD,N-acetylmuramoyl-L-alanine amidase [K01448; EC 3.5.1.28]
- amiC (NCTC1_03113): amidase,N-acetylmuramoyl-L-alanine amidase AmiC precursor,N-acetylmuramoyl-l-alanine amidase I,N-acetylmuramoyl-L-alanine amidase CwlD,N-acetylmuramoyl-L-alanine amidase [K01448; EC 3.5.1.28]
- ycfS (NCTC1_01171): LysM domain/ErfK/YbiS/YcfS/YnhG family protein,Probable L,D-transpeptidase YcfS precursor,L,D-transpeptidase,L,D-transpeptidase catalytic domain [K19236]
- degP (NCTC1_00156): serine endoprotease,Periplasmic serine endoprotease DegP precursor,serine endoprotease,Predicted secreted protein containing a PDZ domain,peptidase Do,PDZ domain (Also known as DHR or GLGF) [K04771; EC 3.4.21.107]
- dsbA (NCTC1_04252): protein disulfide isomerase I,Thiol:disulfide interchange protein DsbA precursor,periplasmic protein disulfide isomerase I,Uncharacterized protein conserved in bacteria,DSBA-like thioredoxin domain [K03673; EC 1.8.4.15]
- ppiA (NCTC1_03662): peptidyl-prolyl cis-trans isomerase,Peptidyl-prolyl cis-trans isomerase A precursor,peptidyl-prolyl cis-trans isomerase A (rotamase A),Cyclophilin type peptidyl-prolyl cis-trans isomerase/CLD [K03767; EC 5.2.1.8]
- marA (NCTC1_01696): Multiple antibiotic resistance protein marA,Multiple antibiotic resistance protein marA,DNA-binding transcriptional activator MarA,DNA gyrase inhibitor,YSIRK-targeted surface antigen transcriptional regulator,Helix-turn-helix domain [K13632]
- acrA (NCTC1_00422): acriflavine resistance protein A,Acriflavine resistance protein A precursor,multidrug efflux system transporter AcrA,efflux transporter, RND family, MFP subunit,HlyD family secretion protein [K03585]
- acrB (NCTC1_00421): acriflavine resistance protein B,Acriflavine resistance protein B,multidrug efflux system protein AcrB,RND transporter, hydrophobe/amphiphile efflux-1 (HAE1) family,AcrB/AcrD/AcrF family [K18138]
- tolC (NCTC1_03331): outer membrane channel protein,Outer membrane protein tolC precursor,outer membrane channel protein,type I secretion outer membrane protein, TolC family,Outer membrane efflux protein [K12340]
- lpxA (NCTC1_00177): UDP-N-acetylglucosamine acyltransferase, Acyl-[acyl-carrier-protein]--UDP-N-acetylglucosamine O-acyltransferase,UDP-N-acetylglucosamine acyltransferase,Acetyltransferase (isoleucine patch superfamily), acyl-[acyl-carrier-protein]-UDP-N-acetylglucosamine O-acyltransferase,Bacterial transferase hexapeptide (six repeats) [K00677; EC 2.3.1.129]
